pyruvate fermentation to butanoate in Corynebacterium pseudopelargi
Subsystem of Corynebacterium-Pseudopelargi (paromita98/RECONSTRUCTION-OF-GENOME-SCALE-METABOLIC-MODEL), a genome-scale metabolic model of Corynebacterium pseudopelargi. It holds 24 reactions.

- 2 Acetyl-CoA <=> CoA + Acetoacetyl-CoA in the cytosol. Acetyl-CoA:acetyl-CoA C-acetyltransferase (EC 2.3.1.16, 2.3.1.9), no gene assigned. KEGG R00238; MetaNetX MNXR95194.
- NAD + (S)-3-Hydroxybutyryl-CoA <=> H+ + NADH + Acetoacetyl-CoA in the cytosol. (S)-3-Hydroxybutanoyl-CoA:NAD+ oxidoreductase (EC 1.1.1.35), no gene assigned. KEGG R01975; MetaNetX MNXR100541.
- Acetyl-CoA + Butyryl-CoA <=> CoA + 3-Oxohexanoyl-CoA in the cytosol. butanoyl-CoA:acetyl-CoA C-butanoyltransferase (EC 2.3.1.16, 2.3.1.9), no gene assigned. KEGG R01177; MetaNetX MNXR95196.
- NAD + (S)-Hydroxyhexanoyl-CoA <=> H+ + NADH + 3-Oxohexanoyl-CoA in the cytosol. (S)-Hydroxyhexanoyl-CoA:NAD+ oxidoreductase (EC 1.1.1.35), no gene assigned. KEGG R04748; MetaNetX MNXR100543.
- (S)-3-Hydroxybutyryl-CoA <=> H2O + Crotonyl-CoA in the cytosol. (S)-3-Hydroxybutanoyl-CoA hydro-lyase (EC 4.2.1.150), no gene assigned. KEGG R03026; MetaNetX MNXR97883.
- (R)-3-Hydroxybutanoyl-CoA <=> H2O + Crotonyl-CoA in the cytosol. (3R)-3-Hydroxybutanoyl-CoA hydro-lyase (EC 4.2.1.150), no gene assigned. KEGG R03027; MetaNetX MNXR107898.
- H2O + H+ + Crotonyl-CoA <=> 3-Hydroxybutanoyl-CoA in the cytosol. rxn03874 (EC 4.2.1.150), no gene assigned. KEGG R05595; MetaNetX MNXR109706.
- NAD + (S)-3-Hydroxyhexadecanoyl-CoA <=> H+ + NADH + 3-Oxopalmitoyl-CoA in the cytosol. (S)-3-Hydroxyhexadecanoyl-CoA:NAD+ oxidoreductase (EC 1.1.1.35), no gene assigned. KEGG R04737; MetaNetX MNXR100548.
- NAD + (S)-3-Hydroxydodecanoyl-CoA <=> H+ + NADH + 3-Oxododecanoyl-CoA in the cytosol. (S)-3-Hydroxydodecanoyl-CoA:NAD+ oxidoreductase (EC 1.1.1.35), no gene assigned. KEGG R04741; MetaNetX MNXR100546.
- NAD + (S)-Hydroxydecanoyl-CoA <=> H+ + NADH + 3-Oxodecanoyl-CoA in the cytosol. (S)-Hydroxydecanoyl-CoA:NAD+ oxidoreductase (EC 1.1.1.35), no gene assigned. KEGG R04743; MetaNetX MNXR100545.
- NAD + (S)-Hydroxyoctanoyl-CoA <=> H+ + NADH + 3-Oxooctanoyl-CoA in the cytosol. (S)-Hydroxyoctanoyl-CoA:NAD+ oxidoreductase (EC 1.1.1.35), no gene assigned. KEGG R04745; MetaNetX MNXR100544.
- NAD + 3alpha,7alpha,24-Trihydroxy-5beta-cholestanoyl-CoA <=> H+ + NADH + 3alpha,7alpha-Dihydroxy-5beta-24-oxocholestanoyl-CoA in the cytosol. 3alpha,7alpha,24-trihydroxy-5beta-cholestanoyl-CoA:NAD+ oxidoreductase (EC 1.1.1.35), no gene assigned. KEGG R04810; MetaNetX MNXR109134.
- NAD + 3alpha,7alpha,12alpha,24-Tetrahydroxy-5beta-cholestanoyl-CoA <=> H+ + NADH + 3alpha,7alpha,12alpha-Trihydroxy-5beta-24-oxocholestanoyl-CoA in the cytosol. 3alpha,7alpha,12alpha,24-tetrahydroxy-5beta-cholestanoyl-CoA:NAD+ oxidoreductase (EC 1.1.1.35), no gene assigned. KEGG R04812; MetaNetX MNXR109136.
- NAD + (24R,25R)-3alpha,7alpha,12alpha,24-Tetrahydroxy-5beta-cholestan-26- oyl-CoA <=> H+ + NADH + 3alpha,7alpha,12alpha-Trihydroxy-5beta-24-oxocholestanoyl-CoA in the cytosol. 3alpha,7alpha,12alpha,24-tetrahydroxy-5beta-cholestanoyl-CoA:NAD+ oxidoreductase (EC 1.1.1.35), no gene assigned.
- NAD + (Hydroxymethylphenyl)succinyl-CoA <=> H+ + NADH + Benzoylsuccinyl-CoA in the cytosol. (3S)-3-Hydroxyacyl-CoA:NAD+ oxidoreductase (EC 1.1.1.35), no gene assigned. KEGG R05575; MetaNetX MNXR109693.
- H+ + NADH + 3-Oxoadipyl-CoA => NAD + (3S)-3-Hydroxyadipyl-CoA in the cytosol. (S)-3-hydroxyacyl-CoA:NAD+ oxidoreductase (EC 1.1.1.35), no gene assigned. KEGG R06941; MetaNetX MNXR100555.
- NAD + (S)-3-Hydroxyacyl-CoA <=> H+ + NADH + 3-Oxoacyl-CoA in the cytosol. (3S)-3-Hydroxyacyl-CoA:NAD+ oxidoreductase (EC 1.1.1.35), no gene assigned. KEGG R01778; MetaNetX MNXR100551.
- H+ + NADH + 3-Oxotetradecanoyl-CoA => NAD + (S)-3-Hydroxytetradecanoyl-CoA in the cytosol. (S)-3-Hydroxytetradecanoyl-CoA:NAD+ oxidoreductase (EC 1.1.1.35), no gene assigned. KEGG R04739; MetaNetX MNXR100547.
- NAD + 3-Hydroxy-OPC8-CoA <=> H+ + NADH + 3-Oxo-OPC8-CoA in the cytosol. rxn07680 (EC 1.1.1.35), no gene assigned. KEGG R07890; MetaNetX MNXR111473.
- NAD + 3-Hydroxy-OPC6-CoA <=> H+ + NADH + 3-Oxo-OPC6-CoA in the cytosol. rxn07684 (EC 1.1.1.35), no gene assigned. KEGG R07894; MetaNetX MNXR111477.
- NAD + 3-Hydroxy-OPC4-CoA <=> H+ + NADH + 3-Oxo-OPC4-CoA in the cytosol. rxn07688 (EC 1.1.1.35), no gene assigned. KEGG R07898; MetaNetX MNXR111481.
- NAD + 3-Hydroxy-5-methylhex-4-enoyl-CoA <=> H+ + NADH + 5-Methyl-3-oxo-4-hexenoyl-CoA in the cytosol. 3-hydroxy-5-methylhex-4-enoyl-CoA:NAD+ oxidoreductase (EC 1.1.1.35), no gene assigned. KEGG R08094; MetaNetX MNXR111673.
- NAD + (S)-3-Hydroxyoctadecanoyl-CoA => H+ + NADH + 3-Oxostearoyl-CoA in the cytosol. 3-hydroxyacyl-CoA dehydrogenase (3-oxooctadecanoyl-CoA) (EC 1.1.1.35), no gene assigned.
- NAD + (2R)-3-hydroxy-2-methylpropanoate <=> H+ + NADH + (2S)-2-methyl-3-oxopropanoate in the cytosol. 3-Hydroxy-2-methylpropanoate:NAD+ oxidoreductase (EC 1.1.1.35), no gene assigned.